Molybdopterin biosynthesis in Pseudomonas abietaniphila

Class: Cofactor biosynthesis. Proteins placed by automatic annotation (unreviewed entries).

Member: molybdopterin synthase (EC 2.8.1.12). Genes: SAMN05216605_108175 (A0A1G8FDB9)
  2 [molybdopterin-synthase sulfur-carrier protein]-C-terminal-Gly-aminoethanethioate + cyclic pyranopterin phosphate + H2O = molybdopterin + 2 [molybdopterin-synthase sulfur-carrier protein]-C-terminal Gly-Gly + 2 H(+) [RHEA:26333]
Member: molybdopterin molybdotransferase (EC 2.10.1.1). Genes: SAMN05216605_101311 (A0A1G7S2J4)
  adenylyl-molybdopterin + molybdate = Mo-molybdopterin + AMP + H(+) [RHEA:35047]
Member: GTP 3',8-cyclase (EC 4.1.99.22). Genes: moaA (SAMN05216605_101521, A0A1G7SPY6), moaA (SAMN05216605_10785, A0A1G8DMD8)
  GTP + AH2 + S-adenosyl-L-methionine = (8S)-3',8-cyclo-7,8-dihydroguanosine 5'-triphosphate + 5'-deoxyadenosine + L-methionine + A + H(+) [RHEA:49576]
Member: cyclic pyranopterin monophosphate synthase (EC 4.6.1.17). Genes: moaC (SAMN05216605_108173, A0A1G8FD75)
  (8S)-3',8-cyclo-7,8-dihydroguanosine 5'-triphosphate = cyclic pyranopterin phosphate + diphosphate [RHEA:49580]
Other members. Genes: SAMN05216605_101310 (A0A1G7S1F8)
